Organism: Cucumis sativus
Source: MapMan bin assignment (MapMan store resource 536)

Genes assigned to this bin (12):
csav3_1g003740, csav3_1g043730, csav3_1g043740, csav3_1g043750, csav3_1g043760, csav3_3g037990, csav3_3g049340, csav3_5g002280, csav3_5g034160, csav3_6g008820, csav3_6g037030, csav3_6g041130

MapMan bin: Solute transport > channels > anion channel (QUAC/ALMT)
Identifier: 24.3.11
Parent bin: Solute transport > channels
